superpathway of L-phenylalanine biosynthesis

Organism: Synechococcus sp. PCC 11901
Source: CyanoCyc_PCC11901 (gene list; steps from MetaCyc) (computationally predicted pathway/genome database)

Steps:
[3-dehydroquinate biosynthesis I]
1. phosphoenolpyruvate + D-erythrose 4-phosphate + H2O => 3-deoxy-D-arabino-heptulosonate 7-phosphate + phosphate (EC 2.5.1.54; DAHPSYN-RXN)
2. 3-deoxy-D-arabino-heptulosonate 7-phosphate => 3-dehydroquinate + phosphate (EC 4.2.3.4; 3-DEHYDROQUINATE-SYNTHASE-RXN)
[chorismate biosynthesis from 3-dehydroquinate]
3. 3-dehydroquinate => H2O + 3-dehydroshikimate (EC 4.2.1.10; 3-DEHYDROQUINATE-DEHYDRATASE-RXN)
4. H+ + 3-dehydroshikimate + NADPH => shikimate + NADP+ (EC 1.1.1.25; SHIKIMATE-5-DEHYDROGENASE-RXN)
5. shikimate + ATP => H+ + shikimate 3-phosphate + ADP (EC 2.7.1.71; SHIKIMATE-KINASE-RXN)
6. shikimate 3-phosphate + phosphoenolpyruvate => 5-enolpyruvoyl-shikimate 3-phosphate + phosphate (EC 2.5.1.19; 2.5.1.19-RXN)
7. 5-enolpyruvoyl-shikimate 3-phosphate => phosphate + chorismate (EC 4.2.3.5; CHORISMATE-SYNTHASE-RXN)
[L-phenylalanine biosynthesis I]
8. chorismate => prephenate (EC 5.4.99.5; CHORISMATEMUT-RXN)
9. H+ + prephenate => 3-phenyl-2-oxopropanoate + H2O + CO2 (EC 4.2.1.51; PREPHENATEDEHYDRAT-RXN)
10. 3-phenyl-2-oxopropanoate + L-glutamate <=> L-phenylalanine + 2-oxoglutarate (EC 2.6.1.1, 2.6.1.57, 2.6.1.27; RXN-10814)

Genes (10): FEK30_RS09830, FEK30_RS13565, FEK30_RS14975, FEK30_RS04890, FEK30_RS02205, FEK30_RS12990, FEK30_RS02250, FEK30_RS01580, FEK30_RS02325, FEK30_RS15175

Identifier: PWY-6628
Pathway class: L-phenylalanine Biosynthesis
Sub-pathways: L-phenylalanine biosynthesis I; chorismate biosynthesis I
Linked pathways: D-erythrose 4-phosphate -> pentose phosphate pathway (non-oxidative branch) I; phosphoenolpyruvate -> glycolysis I (from glucose 6-phosphate)
Expected taxonomic range: Bacteria
Key reactions: prephenate dehydratase
References: PMID 11213

Summary (from the reference record of this pathway):
The aromatic amino acid L-phenylalanine is biosynthesized from the principal precursors D-erythrose 4-phosphate and phosphoenolpyruvate via chorismate, a common precursor of many aromatic compounds including L-tyrosine, L-tryptophan, and several other essential compunds, as shown in the superpathway of chorismate metabolism.

For more information regarding L-phenylalanine biosynthesis see L-phenylalanine biosynthesis I.
